# Protein modification > lipidation

Organism: Carpinus fangiana
Source: MapMan bin assignment (PLAZA 5.0)

Protein modification > lipidation > N-terminal myristoylation (1):
Cfa002794

Protein modification > lipidation > Cys-linked prenylation (6):
Cfa015145, Cfa022134, Cfa001493, Cfa007428, Cfa027123, Cfa021278

Protein modification > lipidation > Cys-linked S-acylation (2):
- Cfa002264
- Cfa004789

Protein modification > lipidation > glycophosphatidylinositol (GPI) anchor addition (25):
Cfa022887 Cfa022163 Cfa012488 Cfa026900 Cfa026814 Cfa020869 Cfa024795 Cfa010950 Cfa027243 Cfa001129 Cfa023376 Cfa003362 Cfa025345 Cfa013547 Cfa026120 Cfa024382 Cfa025555 Cfa002585 Cfa016743 Cfa002842 Cfa024521 Cfa007465 Cfa001859 Cfa006386 Cfa022822

Identifier: 18.3
Parent bin: Protein modification
Child terms with annotated genes: Protein modification > lipidation > N-terminal myristoylation (1); Protein modification > lipidation > Cys-linked prenylation (6); Protein modification > lipidation > Cys-linked S-acylation (2); Protein modification > lipidation > glycophosphatidylinositol (GPI) anchor addition (25)
